MapMan bin: Cytoskeleton > microtubular network > microtubule dynamics > SPR1 microtubule-stabilizing factor
Species: Ostreococcus lucimarinus
Database: MapMan bin assignment (Mercator4 X4, Ensembl Plants 39)
Identifier: 20.1.5.2
Parent bin: Cytoskeleton > microtubular network > microtubule dynamics

Genes assigned to this bin (1):
- OSTLU_32204 (hypothetical protein)
